# TAB1,MAP3K7 Complex

Organism: Mus musculus

## Subunits
TGF-beta-activated kinase 1 and MAP3K7-binding protein 1 (Tab1, UniProt Q8R0D1). May be an important signaling intermediate between TGFB receptors and MAP3K7/TAK1. May play an important role in mammalian embryogenesis.
Mitogen-activated protein kinase kinase kinase 7 (Map3k7, UniProt Q62073), EC 2.7.11.25. Serine/threonine kinase which acts as an essential component of the MAP kinase signal transduction pathway. Plays an important role in the cascades of cellular responses evoked by changes in the environment. Mediates signal transduction of TRAF6, various cytokines including interleukin-1 (IL-1), transforming growth factor-beta (TGFB), TGFB-related factors like BMP2 and BMP4, toll-like receptors (TLR), tumor necrosis factor receptor CD40 and B-cell receptor (BCR) (PubMed:10748100, PubMed:16157589, PubMed:21183079, PubMed:29291351). Ceramides are also able to activate MAP3K7/TAK1. Once activated, acts as an upstream activator of the MKK/JNK signal transduction cascade and the p38 MAPK signal transduction cascade through the phosphorylation and activation of several MAP kinase kinases like MAP2K1/MEK1, MAP2K3/MKK3, MAP2K6/MKK6 and MAP2K7/MKK7. These MAP2Ks in turn activate p38 MAPKs, c-jun N-terminal kinases (JNKs) and I-kappa-B kinase complex (IKK). Both p38 MAPK and JNK pathways control the transcription factors activator protein-1 (AP-1), while nuclear factor-kappa B is activated by IKK (PubMed:16157589, PubMed:8533096, PubMed:29291351). MAP3K7 activates also IKBKB and MAPK8/JNK1 in response to TRAF6 signaling and mediates BMP2-induced apoptosis (PubMed:10748100). In osmotic stress signaling, plays a major role in the activation of MAPK8/JNK1, but not that of NF-kappa-B. Promotes TRIM5 capsid-specific restriction activity (By similarity).

## Regulation
IL1R1,TRAF6,MYD88,P51617,IL1A Complex activates (+) TAB1,MAP3K7 Complex
TAB1,MAP3K7 Complex activates (+) CHUK,MAP3K14,MAP3K1 Complex